AGORA2 Murdochiella massiliensis CSUR P1987: Vitamin B12 metabolism
Organism: Murdochiella massiliensis CSUR P1987
5 reactions.
Reactions are grouped by the subsystem they have in other AGORA2 strains.

1. Cobinamide adenyltransferase, EC 2.5.1.17
   ATP + Cobinamide + H+ ⇌ Adenosyl cobinamide + triphosphate(5-)  (cytoplasm)

2. Adenosyl cobinamide kinase, EC 2.7.1.156
   Adenosyl cobinamide + ATP → Adenosyl cobinamide phosphate + ADP + H+  (cytoplasm)

3. Adenosyl cobinamide phosphate guanyltransferase, EC 2.7.1.156
   Adenosyl cobinamide phosphate + GTP + H+ → Adenosine-GDP-cobinamide + Diphosphate  (cytoplasm)

4. Adenosylcobalamin 5-phosphate synthase, EC 3.1.3.73
   Adenosine-GDP-cobinamide + N1-(alpha-D-ribosyl)-5,6-dimethylbenzimidazole → Adenosylcobalamin + GMP + H+  (cytoplasm)

5. alpha-ribazole 5-phosphate phosphatase, EC 3.1.3.-
   N1-(5-Phospho-alpha-D-ribosyl)-5,6-dimethylbenzimidazole + H2O → phosphate + N1-(alpha-D-ribosyl)-5,6-dimethylbenzimidazole  (cytoplasm)